Organism: Aeromonas sobria. Proteins placed by automatic annotation (unreviewed entries).

Sub-pathway: L-asparagine from L-aspartate (ammonia route)
Step 1 of 1: aspartate--ammonia ligase (EC 6.3.1.1). Genes: asnA (CJP16_01720, A0A2N3J8F4)
  L-aspartate + NH4(+) + ATP = L-asparagine + AMP + diphosphate + H(+) [RHEA:11372]

Pathway: L-asparagine biosynthesis (amino-acid biosynthesis) in Aeromonas sobria.
